GDP-alpha-D-mannose biosynthesis in Luteimicrobium xylanilyticum

Class: Nucleotide-sugar biosynthesis. Proteins placed by automatic annotation (unreviewed entries).

Other members. Genes: KDY119_00963 (A0A5P9QAK7)
